Pathway: Virion - Human immunodeficiency virus - Paralichthys olivaceus (Japanese flounder)
KEGG pathway pov03260
Organism: Paralichthys olivaceus (Japanese flounder) (Eukaryotes > Animals > Fishes > other Teleostei)
Projected from a reference pathway through KEGG orthologs, so not all of it need apply to this organism.
Class: Genetic Information Processing > Information processing in viruses

[Genes]
* 109632120: C-C chemokine receptor type 1-like [K04180]
* cxcr4b (109631036): C-X-C chemokine receptor type 4 [K04189]
* 109647982: C-X-C chemokine receptor type 4-like [K04189]
* 109633355: T-cell surface glycoprotein CD4 [K06454]
